AGORA2 Paeniclostridium sordellii W2948, a genome-scale metabolic model of Paeniclostridium sordellii W2948: subsystems with one or two reactions
Reactions are grouped by the subsystem they have in other AGORA2 strains.

Benzoate degradation
- CoA + 3-Oxoadipyl-CoA → Acetyl-CoA + Succinyl-CoA in the cytoplasm. 3-oxoadipyl-CoA thiolase (EC 2.3.1.174), no gene assigned.

Tyrosine metabolism
- 5-Carboxy-2-oxohept-3-enedioate + H+ → 2-Hydroxyhepta-2-4-dienedioate + CO2 in the cytoplasm. 5 carboxy 2 oxohept 3 enedioate decarboxylation (EC 4.1.1.68), encoded by Paeniclostridium_sordellii_W2948__.RAST.CDS.1375.
- 2-Oxoglutarate + L-tyrosine ⇌ 3-(4-hydroxyphenyl)pyruvate + L-glutamate in the cytoplasm. Tyrosine Transaminase (EC 2.6.1.1, 2.6.1.5, 2.6.1.57, 2.6.1.9), encoded by Paeniclostridium_sordellii_W2948__.RAST.CDS.3305 or Paeniclostridium_sordellii_W2948__.RAST.CDS.796 or Paeniclostridium_sordellii_W2948__.RAST.CDS.2867 or Paeniclostridium_sordellii_W2948__.RAST.CDS.979 or Paeniclostridium_sordellii_W2948__.RAST.CDS.2647 or Paeniclostridium_sordellii_W2948__.RAST.CDS.2169 or Paeniclostridium_sordellii_W2948__.RAST.CDS.2404 or Paeniclostridium_sordellii_W2948__.RAST.CDS.496 or Paeniclostridium_sordellii_W2948__.RAST.CDS.1196 or Paeniclostridium_sordellii_W2948__.RAST.CDS.2169.

Tryptophan metabolism
- 2 Acetyl-CoA ⇌ Acetoacetyl-CoA + CoA in the cytoplasm. Acetyl Coenzyme A C-Acetyltransferase (EC 2.3.1.9), no gene assigned.
- H2O + L-tryptophan → Indole + Ammonium + Pyruvate in the cytoplasm. Tryptophanase (L-tryptophan) irreversible, encoded by Paeniclostridium_sordellii_W2948__.RAST.CDS.2003.

Fatty acid oxidation
- acyl carrier protein + Acetyl-CoA ⇌ Acetyl-ACP + CoA in the cytoplasm. Acetyl Coenzyme A Acp Transacylase (EC 2.3.1.38), encoded by Paeniclostridium_sordellii_W2948__.RAST.CDS.2241 and Paeniclostridium_sordellii_W2948__.RAST.CDS.2246.
- acyl carrier protein + Malonyl-CoA ⇌ CoA + Malonyl-[acyl-carrier protein] in the cytoplasm. Malonyl Coenzyme A-Acp Transacylase (EC 2.3.1.85), encoded by Paeniclostridium_sordellii_W2948__.RAST.CDS.2244.

Sulfur metabolism
- 3 Oxidized ferredoxin + 3 H2O + Hydrogen sulfide ⇌ 3 Reduced ferredoxin + 2 H+ + Sulfite in the cytoplasm. Sulfite reductase (ferredoxin) (EC 1.8.7.1), encoded by Paeniclostridium_sordellii_W2948__.RAST.CDS.593.
- H+ + NADPH + Oxidized thioredoxin ⇌ NADP+ + Reduced thioredoxin in the cytoplasm. Thioredoxin reductase (EC 1.8.1.9), encoded by Paeniclostridium_sordellii_W2948__.RAST.CDS.2141 or Paeniclostridium_sordellii_W2948__.RAST.CDS.1125 or Paeniclostridium_sordellii_W2948__.RAST.CDS.874.

tRNA Charging
- L-Glutamyl-tRNA(Glu) + H+ + NADPH → L-Glutamate 1-semialdehyde + NADP+ + tRNA (Glu) in the cytoplasm. glutamyl-tRNA reductase (EC 1.2.1.70), encoded by Paeniclostridium_sordellii_W2948__.RAST.CDS.3408.
- ATP + L-glutamate + tRNA (Glu) → AMP + L-Glutamyl-tRNA(Glu) + Diphosphate in the cytoplasm. Glutamyl-tRNA synthetase (EC 6.1.1.17), encoded by Paeniclostridium_sordellii_W2948__.RAST.CDS.1140.

Tetrahydrobiopterin metabolism
- GTP + H2O → 7,8-dihydroneopterin 3-triphosphate(4-) + Formate + H+ in the cytoplasm. GTP Cyclohydrolase I (EC 3.5.4.16), encoded by Paeniclostridium_sordellii_W2948__.RAST.CDS.1478.

Miscellaneous
- CO2 + H2O ⇌ H+ + Bicarbonate in the cytoplasm. Carboxylic Acid Dissociation (EC 4.2.1.1), encoded by Paeniclostridium_sordellii_W2948__.RAST.CDS.3073.

Naphthalene degradation
- 2-Methylnaphthalene + Fumarate → Naphthyl-2-methyl-succinic acid in the cytoplasm. Spore photoproduct lyase (EC 4.1.99.-), encoded by Paeniclostridium_sordellii_W2948__.RAST.CDS.1735.

Unassigned
- H+ + Oxaloacetate → CO2 + Pyruvate in the cytoplasm. Oxaloacetate Decarboxylase (EC 1.1.1.38, 1.1.1.40, 4.1.1.-, 4.1.1.3), encoded by Paeniclostridium_sordellii_W2948__.RAST.CDS.884 or Paeniclostridium_sordellii_W2948__.RAST.CDS.1523 or Paeniclostridium_sordellii_W2948__.RAST.CDS.881.

Oxidative phosphorylation
- H2O + Diphosphate → H+ + 2 phosphate in the cytoplasm. Inorganic Diphosphatase (EC 3.6.1.1), encoded by Paeniclostridium_sordellii_W2948__.RAST.CDS.3040.

Lipoate metabolism
- ATP + Lipoate ⇌ lipoyl-AMP(1-) + Diphosphate in the cytoplasm. RE1944 (EC 2.3.1.65), encoded by Paeniclostridium_sordellii_W2948__.RAST.CDS.2950.

Biosynthesis of siderophore group nonribosomal peptides
- Isochorismate → Pyruvate + Salicylic acid, o-Hydroxybenzoic acid in the cytoplasm. Isochorismate pyruvate-lyase (salicylate-forming) (EC 4.1.99.-), encoded by Paeniclostridium_sordellii_W2948__.RAST.CDS.1735.

Selenoamino acid metabolism
- ATP + H2O + Selenide → AMP + phosphate + Selenophosphate in the cytoplasm. Selenophosphate Synthase (EC 2.7.9.3), encoded by Paeniclostridium_sordellii_W2948__.RAST.CDS.2590.

ROS detoxification
- 2 H+ + 2 superoxide → Hydrogen peroxide + O2 in the cytoplasm. Superoxide Dismutase (EC 1.15.1.1), encoded by Paeniclostridium_sordellii_W2948__.RAST.CDS.678 or Paeniclostridium_sordellii_W2948__.RAST.CDS.648.
- Hydrogen peroxide + Reduced thioredoxin → 2 H2O + Oxidized thioredoxin in the cytoplasm. hydrogen peroxide reductase (thioredoxin) (EC 1.11.1.7), encoded by Paeniclostridium_sordellii_W2948__.RAST.CDS.2140 or Paeniclostridium_sordellii_W2948__.RAST.CDS.1124 or Paeniclostridium_sordellii_W2948__.RAST.CDS.875.

Others
- H2O + Peptide-L-methionine + Oxidized thioredoxin ⇌ Peptide-L-methionine (R)-S-oxide + Reduced thioredoxin in the cytoplasm. Peptide-methionine thioredoxin-disulfide S-oxidoreductase, encoded by Paeniclostridium_sordellii_W2948__.RAST.CDS.3065.